DTTP biosynthesis in Falsiruegeria litorea R37

Class: Pyrimidine metabolism. Proteins placed by automatic annotation (unreviewed entries).

Member: thymidylate synthase (FAD) (EC 2.1.1.148). Genes: thyX (TRL7639_03109, A0A1Y5T7H7)
  dUMP + (6R)-5,10-methylene-5,6,7,8-tetrahydrofolate + NADPH + H(+) = dTMP + (6S)-5,6,7,8-tetrahydrofolate + NADP(+) [RHEA:29043]
